# Predicted complex PDZRN3-PIR-STX11
Organism: Homo sapiens
Complex Portal accession: CPX-21617

Components:
1. PIR (Pirin, UniProt O00625)
2. STX11 (Syntaxin-11, UniProt O75558)
3. PDZRN3 (E3 ubiquitin-protein ligase PDZRN3, UniProt Q9UPQ7)

hu.MAP: huMAP3_11926.1
Evidence: machine learning method evidence used in automatic assertion (ECO:0008004)